Peroxisome - Pseudarthrobacter quantipunctorum
KEGG pathway pqa04146
Organism: Pseudarthrobacter quantipunctorum (Prokaryotes > Bacteria > Actinomycetota > Pseudarthrobacter)
The steps and any description are KEGG's general ones. This genome's genes are matched to them by orthology.
Only part of this genome's gene assignments is listed here.
Class: Cellular Processes > Transport and catabolism

Peroxisomes are essential organelles that play a key role in redox signalling and lipid homeostasis. They contribute to many crucial metabolic processes such as fatty acid oxidation, biosynthesis of ether lipids and free radical detoxification. The biogenesis of peroxisomes starts with the early peroxins PEX3, PEX16 and PEX19 and proceeds via several steps. The import of membrane proteins into peroxisomes needs PEX19 for recognition, targeting and insertion via docking at PEX3. Matrix proteins in the cytosol are recognized by peroxisomal targeting signals (PTS) and transported to the docking complex at the peroxisomal membrane. Peroxisomes' deficiencies lead to severe and often fatal inherited peroxisomal disorders (PD). PDs are usually classified in two groups. The first group is disorders of peroxisome biogenesis which include Zellweger syndrome, and the second group is single peroxisomal enzyme deficiencies.

[Genes]
nudC (WHH00_06035): NAD+ diphosphatase [K03426; EC 3.6.1.22]
